Organism: Homo sapiens
Evidence: text mining, prediction, high-throughput screens or automatic expansion of pathway diagrams; not curated as such by hand

Text-mined or predicted regulation:
1. CTCF (Transcriptional repressor CTCF) regulates transcription of [this gene product] [PAZAR, DoRothEA confidence D; PMID 20219941]
2. E2F1 (Transcription factor E2F1) regulates transcription of [this gene product] [PAZAR, DoRothEA confidence D; PMID 21310950]
3. HNF4A (Hepatocyte nuclear factor 4-alpha) regulates transcription of [this gene product] [PAZAR, DoRothEA confidence D; PMID 21646355]
4. Transcription factors without a cited paper, each regulates transcription of [this gene product]: EGR1, ESR1, FOS, GATA3, SOX2, TFAP2C [PAZAR, DoRothEA confidence D]; FOXA1 [ARACNe-GTEx, PAZAR, DoRothEA confidence D]; MBD3 [ReMap, DoRothEA confidence D]

Target: RNF223
Identifier: E7ERA6
Protein name: RING finger protein 223